A KEGG organism pathway
Organism: Streptococcus periodonticum (Prokaryotes > Bacteria > Bacilli > Streptococcus)
Genes are placed on KEGG's reference pathway by orthology. The organism may not use every step.

## Reaction sequence 1
1) Acetyl-CoA <=> Acetyl phosphate. Acetyl-CoA + Orthophosphate <=> CoA + Acetyl phosphate (R00230, EC 2.3.1.8). Catalysed by phosphate acetyltransferase: pta (EHW89_05175).
2) Acetyl phosphate <=> Acetate. ATP + Acetate <=> ADP + Acetyl phosphate (R00315, EC 2.7.2.1). Catalysed by acetate kinase: EHW89_01075.

## Further reactions
- L-Alanine <=> Pyruvate. L-Alanine + NAD+ + H2O <=> Pyruvate + Ammonia + NADH + H+ (R00396, EC 1.4.1.1). Catalysed by alanine dehydrogenase: ald (EHW89_03930).

Name of this pathway: Taurine and hypotaurine metabolism - Streptococcus periodonticum
KEGG pathway spei00430
Class: Metabolism > Metabolism of other amino acids

## Modules complete in this genome
- Phosphate acetyltransferase-acetate kinase pathway, acetyl-CoA => acetate (M00579)
